Phenylalanine, tyrosine and tryptophan biosynthesis in Pseudonocardia sp. EC080619-01
Subsystem of KBase model GCF_001420995.1, a genome-scale metabolic model of Pseudonocardia sp. EC080619-01. It holds 19 reactions and 23 genes.
The model file names no subsystems; reactions are grouped by the subsystem or pathway that their identifiers have in BiGG, VMH, KEGG or MetaCyc, so a group may be only a fragment of its pathway.

- NADP + Pretyrosine -> NADPH + CO2 + L-Tyrosine in the cytosol. L-arogenate:NADP+ oxidoreductase (EC 1.3.1.78, 1.3.1.79), encoded by AD017_RS11845.
- ATP + Shikimate <-> ADP + H+ + 3-phosphoshikimate in the cytosol. ATP:shikimate 3-phosphotransferase (EC 2.7.1.71), encoded by AD017_RS24545.
- Phosphoenolpyruvate + 3-phosphoshikimate <-> Phosphate + 5-O--1-Carboxyvinyl-3-phosphoshikimate in the cytosol. Phosphoenolpyruvate:3-phosphoshikimate 5-O-(1-carboxyvinyl)-transferase (EC 2.5.1.19), encoded by AD017_RS18365.
- 5-O--1-Carboxyvinyl-3-phosphoshikimate -> Phosphate + Chorismate in the cytosol. 5-O-(1-Carboxyvinyl)-3-phosphoshikimate phosphate-lyase (chorismate-forming) (EC 4.2.3.5), encoded by AD017_RS24540.
- L-Glutamine + Chorismate -> Pyruvate + L-Glutamate + H+ + Anthranilate in the cytosol. Chorismate pyruvate-lyase (amino-accepting) (EC 4.1.3.27), encoded by AD017_RS13110 and AD017_RS02530.
- Anthranilate + PRPP -> PPi + H+ + N-5-phosphoribosyl-anthranilate in the cytosol. N-(5-Phospho-D-ribosyl)anthranilate:pyrophosphate phosphoribosyl-transferase (EC 2.4.2.18), encoded by AD017_RS22605.
- N-5-phosphoribosyl-anthranilate <-> 1-(2-carboxyphenylamino)-1-deoxyribulose 5-phosphate in the cytosol. N-(5-Phospho-beta-D-ribosyl)anthranilate ketol-isomerase (EC 5.3.1.24), encoded by AD017_RS20610.
- H+ + 1-(2-carboxyphenylamino)-1-deoxyribulose 5-phosphate -> H2O + CO2 + Indoleglycerol phosphate in the cytosol. 1-(2-Carboxyphenylamino)-1-deoxy-D-ribulose-5-phosphate carboxy-lyase(cyclizing) (EC 4.1.1.48), encoded by AD017_RS02520.
- Indoleglycerol phosphate <-> Glyceraldehyde3-phosphate + indol in the cytosol. (1S,2R)-1-C-(indol-3-yl)glycerol 3-phosphate D-glyceraldehyde-3-phosphate-lyase (EC 4.1.2.8, 4.2.1.20), encoded by AD017_RS12075 and AD017_RS12070.
- L-Serine + indol -> H2O + L-Tryptophan in the cytosol. L-serine hydro-lyase (adding indole; L-tryptophan-forming) (EC 4.2.1.122, 4.2.1.20), encoded by AD017_RS12075 and AD017_RS12070.
- Chorismate -> Prephenate in the cytosol. Chorismate pyruvatemutase (EC 5.4.99.5), encoded by AD017_RS00940.
- H+ + Prephenate -> H2O + CO2 + Phenylpyruvate in the cytosol. prephenate hydro-lyase (decarboxylating; phenylpyruvate-forming) (EC 4.2.1.51, 4.2.1.91), encoded by AD017_RS12865 or AD017_RS26380.
- Oxaloacetate + Pretyrosine <-> L-Aspartate + Prephenate in the cytosol. L-arogenate:2-oxoglutarate aminotransferase (EC 2.6.1.57, 2.6.1.78), encoded by AD017_RS12435.
- NH3 + Chorismate -> H2O + Pyruvate + H+ + Anthranilate in the cytosol. chorismate pyruvate-lyase (amino-accepting; anthranilate-forming) (EC 4.1.3.27), encoded by AD017_RS13110 and AD017_RS02530.
- NADP + Shikimate <-> NADPH + H+ + 3-Dehydroshikimate in the cytosol. Shikimate:NADP+ 3-oxidoreductase (EC 1.1.1.25, 1.1.1.282), encoded by AD017_RS24040 or AD017_RS27765.
- H2O + Phosphoenolpyruvate + D-Erythrose4-phosphate -> Phosphate + DAHP in the cytosol. Phosphoenolpyruvate:D-erythrose-4-phosphate C-(1-carboxyvinyl)transferase (phosphate hydrolysing, 2-carboxy-2-oxoethyl-forming) (EC 2.5.1.54, 4.1.2.15), encoded by AD017_RS32755 and AD017_RS02955 and AD017_RS09220.
- DAHP -> Phosphate + 5-Dehydroquinate in the cytosol. 2-Dehydro-3-deoxy-D-arabino-heptonate 7-phosphate phosphate-lyase (cyclyzing) (EC 4.2.3.4), encoded by AD017_RS24550.
- 5-Dehydroquinate -> H2O + 3-Dehydroshikimate in the cytosol. 3-Dehydroquinate hydro-lyase (EC 4.2.1.10), encoded by AD017_RS32770 and AD017_RS14590.
- NAD + Pretyrosine -> NADH + CO2 + L-Tyrosine in the cytosol. L-arogenate:NAD+ oxidoreductase (EC 1.3.1.43, 1.3.1.79), encoded by AD017_RS11845.